L-leucine biosynthesis in Chloroflexus aggregans DSM 9485

Class: Amino-acid biosynthesis. Proteins placed by automatic annotation (unreviewed entries).

Sub-pathway: L-leucine from 3-methyl-2-oxobutanoate
Step 1 of 4: 2-isopropylmalate synthase (EC 2.3.3.13). Genes: leuA (Cagg_1243, B8G7X2)
  3-methyl-2-oxobutanoate + acetyl-CoA + H2O = (2S)-2-isopropylmalate + CoA + H(+) [RHEA:21524]
Step 2 of 4: 3-isopropylmalate dehydratase (EC 4.2.1.33). Genes: leuC (Cagg_1245, B8G7X4), leuD (Cagg_3601, B8G9T6), leuC (Cagg_3602, B8G9T7)
  (2R,3S)-3-isopropylmalate = (2S)-2-isopropylmalate [RHEA:32287]
Step 3 of 4: 3-isopropylmalate dehydrogenase (EC 1.1.1.85). Genes: leuB (Cagg_0588, B8G4C1)
  (2R,3S)-3-isopropylmalate + NAD(+) = 4-methyl-2-oxopentanoate + CO2 + NADH [RHEA:32271]
Step 4 of 4: branched-chain-amino-acid transaminase (EC 2.6.1.42). Genes: ilvE (Cagg_1665, B8GA51)
  L-leucine + 2-oxoglutarate = 4-methyl-2-oxopentanoate + L-glutamate [RHEA:18321]
  L-isoleucine + 2-oxoglutarate = (S)-3-methyl-2-oxopentanoate + L-glutamate [RHEA:24801]
  L-valine + 2-oxoglutarate = 3-methyl-2-oxobutanoate + L-glutamate [RHEA:24813]
Step 4 of 4: branched-chain-amino-acid transaminase (EC 2.6.1.42). Genes: ilvE (Cagg_3219, B8G7P2)
  L-isoleucine + 2-oxoglutarate = (S)-3-methyl-2-oxopentanoate + L-glutamate [RHEA:24801]
  L-leucine + 2-oxoglutarate = 4-methyl-2-oxopentanoate + L-glutamate [RHEA:18321]
  L-valine + 2-oxoglutarate = 3-methyl-2-oxobutanoate + L-glutamate [RHEA:24813]
